IMP biosynthesis via de novo pathway in Haladaptatus paucihalophilus DX253

Class: Purine metabolism. Proteins placed by automatic annotation (unreviewed entries).

Sub-pathway: 5-amino-1-(5-phospho-D-ribosyl)imidazole from N(2)-formyl-N(1)-(5-phospho-D-ribosyl)glycinamide
Step 1 of 2: phosphoribosylformylglycinamidine synthase (EC 6.3.5.3). Genes: purS (SAMN05444342_1896, E7QNK1), purL (SAMN05444342_0930, E7QRA6)
  N(2)-formyl-N(1)-(5-phospho-beta-D-ribosyl)glycinamide + L-glutamine + ATP + H2O = 2-formamido-N(1)-(5-O-phospho-beta-D-ribosyl)acetamidine + L-glutamate + ADP + phosphate + H(+) [RHEA:17129]
Step 1 of 2: phosphoribosylformylglycinamidine synthase (EC 6.3.5.3); glutaminase (EC 3.5.1.2). Genes: purQ (SAMN05444342_1895, E7QNK2)
  N(2)-formyl-N(1)-(5-phospho-beta-D-ribosyl)glycinamide + L-glutamine + ATP + H2O = 2-formamido-N(1)-(5-O-phospho-beta-D-ribosyl)acetamidine + L-glutamate + ADP + phosphate + H(+) [RHEA:17129]
  L-glutamine + H2O = L-glutamate + NH4(+) [RHEA:15889]
Step 2 of 2: phosphoribosylformylglycinamidine cyclo-ligase (EC 6.3.3.1). Genes: purM (SAMN05444342_0056, E7QUT9)
  2-formamido-N(1)-(5-O-phospho-beta-D-ribosyl)acetamidine + ATP = 5-amino-1-(5-phospho-beta-D-ribosyl)imidazole + ADP + phosphate + H(+) [RHEA:23032]

Sub-pathway: 5-amino-1-(5-phospho-D-ribosyl)imidazole-4-carboxylate from 5-amino-1-(5-phospho-D-ribosyl)imidazole (N5-CAIR route)
Step 1 of 2: 5-(carboxyamino)imidazole ribonucleotide synthase (EC 6.3.4.18). Genes: purK (SAMN05444342_0891, E7QRE6)
  5-amino-1-(5-phospho-beta-D-ribosyl)imidazole + hydrogencarbonate + ATP = 5-carboxyamino-1-(5-phospho-D-ribosyl)imidazole + ADP + phosphate + 2 H(+) [RHEA:19317]
Step 2 of 2: 5-(carboxyamino)imidazole ribonucleotide mutase (EC 5.4.99.18). Genes: purE (SAMN05444342_0890, E7QRE7)
  5-carboxyamino-1-(5-phospho-D-ribosyl)imidazole + H(+) = 5-amino-1-(5-phospho-D-ribosyl)imidazole-4-carboxylate [RHEA:13193]

Sub-pathway: 5-amino-1-(5-phospho-D-ribosyl)imidazole-4-carboxamide from 5-amino-1-(5-phospho-D-ribosyl)imidazole-4-carboxylate
Step 2 of 2: adenylosuccinate lyase (EC 4.3.2.2). Genes: SAMN05444342_2273 (E7QTE2)
  (2S)-2-[5-amino-1-(5-phospho-beta-D-ribosyl)imidazole-4-carboxamido]succinate = 5-amino-1-(5-phospho-beta-D-ribosyl)imidazole-4-carboxamide + fumarate [RHEA:23920]
  N(6)-(1,2-dicarboxyethyl)-AMP = fumarate + AMP [RHEA:16853]

Sub-pathway: IMP from 5-formamido-1-(5-phospho-D-ribosyl)imidazole-4-carboxamide
Step 1 of 1: IMP cyclohydrolase (EC 3.5.4.10). Genes: purO (SAMN05444342_3783, E7QNQ4)
  IMP + H2O = 5-formamido-1-(5-phospho-D-ribosyl)imidazole-4-carboxamide [RHEA:18445]

Sub-pathway: N(1)-(5-phospho-D-ribosyl)glycinamide from 5-phospho-alpha-D-ribose 1-diphosphate
Step 1 of 2: amidophosphoribosyltransferase (EC 2.4.2.14). Genes: purF (SAMN05444342_1403, E7QQF0)
  5-phospho-beta-D-ribosylamine + L-glutamate + diphosphate = 5-phospho-alpha-D-ribose 1-diphosphate + L-glutamine + H2O [RHEA:14905]
Step 2 of 2: phosphoribosylamine--glycine ligase (EC 6.3.4.13). Genes: purD (SAMN05444342_0286, E7QYS1)
  5-phospho-beta-D-ribosylamine + glycine + ATP = N(1)-(5-phospho-beta-D-ribosyl)glycinamide + ADP + phosphate + H(+) [RHEA:17453]

Not placed at a step:
Other members. Genes: SAMN05444342_1899 (E7QNJ8)
